# Aminoacyl-tRNA biosynthesis - Pseudomonas muyukensis
KEGG pathway pmuy00970
Organism: Pseudomonas muyukensis (Prokaryotes > Bacteria > other Gammaproteobacteria > Pseudomonas)
Projected from a reference pathway through KEGG orthologs, so not all of it need apply to this organism.
Class: Genetic Information Processing > Translation

[Reactions]
L-Tyrosine => L-Tyrosyl-tRNA(Tyr). ATP + L-Tyrosine + tRNA(Tyr) <=> AMP + Diphosphate + L-Tyrosyl-tRNA(Tyr) (R02918, EC 6.1.1.1). Catalysed by tyrosyl-tRNA synthetase: tyrS (KSS95_00725).
L-Alanine => L-Alanyl-tRNA. ATP + L-Alanine + tRNA(Ala) <=> AMP + Diphosphate + L-Alanyl-tRNA (R03038, EC 6.1.1.7). Catalysed by alanyl-tRNA synthetase: alaS (KSS95_20285).
L-Arginine => L-Arginyl-tRNA(Arg). ATP + L-Arginine + tRNA(Arg) <=> AMP + Diphosphate + L-Arginyl-tRNA(Arg) (R03646, EC 6.1.1.19). Catalysed by arginyl-tRNA synthetase: argS (KSS95_04590).
L-Asparaginyl-tRNA(Asn) => L-Aspartyl-tRNA(Asn). L-Asparaginyl-tRNA(Asn) + L-Glutamate + Orthophosphate + ADP <=> L-Aspartyl-tRNA(Asn) + L-Glutamine + ATP + H2O (R04212, EC 6.3.5.6). Catalysed by aspartyl-tRNA(Asn)/glutamyl-tRNA(Gln) amidotransferase subunit A: gatA (KSS95_22945); aspartyl-tRNA(Asn)/glutamyl-tRNA(Gln) amidotransferase subunit B: gatB (KSS95_22950); aspartyl-tRNA(Asn)/glutamyl-tRNA(Gln) amidotransferase subunit C: gatC (KSS95_22940).
L-Cysteine => L-Cysteinyl-tRNA(Cys). ATP + L-Cysteine + tRNA(Cys) <=> AMP + Diphosphate + L-Cysteinyl-tRNA(Cys) (R03650, EC 6.1.1.16). Catalysed by cysteinyl-tRNA synthetase: cysS (KSS95_13770).
L-Glutamine => Glutaminyl-tRNA. ATP + L-Glutamine + tRNA(Gln) <=> AMP + Diphosphate + Glutaminyl-tRNA (R03652, EC 6.1.1.18). Catalysed by glutaminyl-tRNA synthetase: KSS95_13765.
Glutaminyl-tRNA => L-Glutamyl-tRNA(Gln). Glutaminyl-tRNA + L-Glutamate + Orthophosphate + ADP <=> L-Glutamyl-tRNA(Gln) + L-Glutamine + ATP + H2O (R03905, EC 6.3.5.7). Catalysed by aspartyl-tRNA(Asn)/glutamyl-tRNA(Gln) amidotransferase subunit A: gatA; aspartyl-tRNA(Asn)/glutamyl-tRNA(Gln) amidotransferase subunit B: gatB; aspartyl-tRNA(Asn)/glutamyl-tRNA(Gln) amidotransferase subunit C: gatC.
Glycine => Glycyl-tRNA(Gly). ATP + Glycine + tRNA(Gly) <=> AMP + Diphosphate + Glycyl-tRNA(Gly) (R03654, EC 6.1.1.14). Catalysed by glycyl-tRNA synthetase alpha chain: glyQ (KSS95_03035); glycyl-tRNA synthetase beta chain: glyS (KSS95_03040).
L-Histidine => L-Histidyl-tRNA(His). ATP + L-Histidine + tRNA(His) <=> AMP + Diphosphate + L-Histidyl-tRNA(His) (R03655, EC 6.1.1.21). Catalysed by histidyl-tRNA synthetase: hisS (KSS95_23180).
L-Isoleucine => L-Isoleucyl-tRNA(Ile). ATP + L-Isoleucine + tRNA(Ile) <=> AMP + Diphosphate + L-Isoleucyl-tRNA(Ile) (R03656, EC 6.1.1.5). Catalysed by isoleucyl-tRNA synthetase: ileS (KSS95_06795).
L-Leucine => L-Leucyl-tRNA. ATP + L-Leucine + tRNA(Leu) <=> AMP + Diphosphate + L-Leucyl-tRNA (R03657, EC 6.1.1.4). Catalysed by leucyl-tRNA synthetase: leuS (KSS95_24440).
L-Lysine => L-Lysyl-tRNA. ATP + L-Lysine + tRNA(Lys) <=> AMP + Diphosphate + L-Lysyl-tRNA (R03658, EC 6.1.1.6). Catalysed by lysyl-tRNA synthetase, class II: lysS (KSS95_22045).
L-Methionine => L-Methionyl-tRNA. ATP + L-Methionine + tRNA(Met) <=> AMP + Diphosphate + L-Methionyl-tRNA (R03659, EC 6.1.1.10). Catalysed by methionyl-tRNA synthetase: metG (KSS95_08800), KSS95_16070.
L-Methionyl-tRNA + 10-Formyltetrahydrofolate <=> Tetrahydrofolate + N-Formylmethionyl-tRNA (R03940, EC 2.1.2.9). Catalysed by methionyl-tRNA formyltransferase: KSS95_21045, fmt (KSS95_03005).
L-Phenylalanine => L-Phenylalanyl-tRNA(Phe). ATP + L-Phenylalanine + tRNA(Phe) <=> AMP + Diphosphate + L-Phenylalanyl-tRNA(Phe) (R03660, EC 6.1.1.20). Catalysed by phenylalanyl-tRNA synthetase alpha chain: pheS (KSS95_13480); phenylalanyl-tRNA synthetase beta chain: pheT (KSS95_13485).
L-Proline => L-Prolyl-tRNA(Pro). ATP + L-Proline + tRNA(Pro) <=> AMP + Diphosphate + L-Prolyl-tRNA(Pro) (R03661, EC 6.1.1.15). Catalysed by prolyl-tRNA synthetase: KSS95_21345.
L-Serine => L-Seryl-tRNA(Ser). ATP + L-Serine + tRNA(Ser) <=> AMP + Diphosphate + L-Seryl-tRNA(Ser) (R03662, EC 6.1.1.11). Catalysed by seryl-tRNA synthetase: serS (KSS95_12750).
L-Threonine => L-Threonyl-tRNA(Thr). ATP + L-Threonine + tRNA(Thr) <=> AMP + Diphosphate + L-Threonyl-tRNA(Thr) (R03663, EC 6.1.1.3). Catalysed by threonyl-tRNA synthetase: thrS (KSS95_13460).
L-Tryptophan => L-Tryptophanyl-tRNA(Trp). ATP + L-Tryptophan + tRNA(Trp) <=> AMP + Diphosphate + L-Tryptophanyl-tRNA(Trp) (R03664, EC 6.1.1.2). Catalysed by tryptophanyl-tRNA synthetase: KSS95_07585.
L-Valine => L-Valyl-tRNA(Val). ATP + L-Valine + tRNA(Val) <=> AMP + Diphosphate + L-Valyl-tRNA(Val) (R03665, EC 6.1.1.9). Catalysed by valyl-tRNA synthetase: KSS95_22715.
L-Aspartate => L-Aspartyl-tRNA(Asp). tRNA(Asp) + L-Aspartate + ATP <=> L-Aspartyl-tRNA(Asp) + Diphosphate + AMP (R05577, EC 6.1.1.12). Catalysed by aspartyl-tRNA synthetase: aspS (KSS95_21305).
L-Glutamate => L-Glutamyl-tRNA(Glu). tRNA(Glu) + L-Glutamate + ATP <=> L-Glutamyl-tRNA(Glu) + Diphosphate + AMP (R05578, EC 6.1.1.17). Catalysed by glutamyl-tRNA synthetase: gltX (KSS95_10490).
L-Serine => L-Seryl-tRNA(Sec). ATP + L-Serine + tRNA(Sec) <=> AMP + Diphosphate + L-Seryl-tRNA(Sec) (R08218, EC 6.1.1.11). Catalysed by seryl-tRNA synthetase: serS.
L-Seryl-tRNA(Sec) => L-Selenocysteinyl-tRNA(Sec). L-Seryl-tRNA(Sec) + Selenophosphoric acid <=> L-Selenocysteinyl-tRNA(Sec) + Orthophosphate (R08219, EC 2.9.1.1). Catalysed by L-seryl-tRNA(Ser) seleniumtransferase: selA (KSS95_00410).

[Other genes on the map]
KSS95_10495: tRNA-Ala [K14218]
KSS95_10505: tRNA-Ala [K14218]
KSS95_10515: tRNA-Ala [K14218]
KSS95_00710: tRNA-Ala [K14218]
KSS95_03810: tRNA-Ala [K14218]
KSS95_06185: tRNA-Ala [K14218]
KSS95_06750: tRNA-Ala [K14218]
KSS95_09050: tRNA-Ala [K14218]
KSS95_18940: tRNA-Ala [K14218]
KSS95_18455: tRNA-Arg [K14219]
KSS95_20250: tRNA-Arg [K14219]
KSS95_20255: tRNA-Arg [K14219]
KSS95_20260: tRNA-Arg [K14219]
KSS95_20265: tRNA-Arg [K14219]
KSS95_02245: tRNA-Arg [K14219]
KSS95_20230: tRNA-Arg [K14219]
KSS95_06870: tRNA-Asn [K14220]
KSS95_10465: tRNA-Asn [K14220]
KSS95_09475: tRNA-Asp [K14221]
KSS95_10640: tRNA-Asp [K14221]
KSS95_10645: tRNA-Asp [K14221]
KSS95_10650: tRNA-Asp [K14221]
KSS95_13195: tRNA-Cys [K14222]
KSS95_18160: tRNA-Gln [K14223]
KSS95_23815: tRNA-Gln [K14223]
KSS95_10250: tRNA-Glu [K14224]
KSS95_10260: tRNA-Glu [K14224]
KSS95_10500: tRNA-Glu [K14224]
KSS95_10510: tRNA-Glu [K14224]
KSS95_10520: tRNA-Glu [K14224]
KSS95_10255: tRNA-Gly [K14225]
KSS95_10265: tRNA-Gly [K14225]
KSS95_10270: tRNA-Gly [K14225]
KSS95_11785: tRNA-Gly [K14225]
KSS95_00675: tRNA-Gly [K14225]
KSS95_08360: tRNA-Gly [K14225]
KSS95_18440: tRNA-His [K14226]
KSS95_18450: tRNA-His [K14226]
KSS95_00715: tRNA-Ile [K14227]
KSS95_03805: tRNA-Ile [K14227]
KSS95_06180: tRNA-Ile [K14227]
KSS95_06745: tRNA-Ile [K14227]
KSS95_09045: tRNA-Ile [K14227]
KSS95_18945: tRNA-Ile [K14227]
KSS95_05595: tRNA-Leu [K14228]
KSS95_05600: tRNA-Leu [K14228]
KSS95_18445: tRNA-Leu [K14228]
KSS95_06505: tRNA-Leu [K14228]
KSS95_23295: tRNA-Leu [K14228]
KSS95_13270: tRNA-Leu [K14228]
KSS95_06880: tRNA-Lys [K14229]
KSS95_21235: tRNA-Lys [K14229]
KSS95_06510: tRNA-Met [K14230]
KSS95_21360: tRNA-Met [K14230]
KSS95_21365: tRNA-Met [K14230]
KSS95_00975: tRNA-Ile [K14230]
KSS95_23925: tRNA-Met [K14230]
KSS95_01525: tRNA-Phe [K14231]
KSS95_11270: tRNA-Pro [K14232]
KSS95_13500: tRNA-Pro [K14232]
KSS95_06875: tRNA-Pro [K14232]
KSS95_20270: tRNA-Ser [K14233]
KSS95_10070: tRNA-Ser [K14233]
KSS95_21115: tRNA-Ser [K14233]
KSS95_12800: tRNA-Ser [K14233]
KSS95_06945: tRNA-Thr [K14234]
KSS95_00670: tRNA-Thr [K14234]
KSS95_01605: tRNA-Thr [K14234]
KSS95_00660: tRNA-Trp [K14235]
KSS95_00680: tRNA-Tyr [K14236]
KSS95_09470: tRNA-Val [K14237]
KSS95_10635: tRNA-Val [K14237]
KSS95_12380: tRNA-Val [K14237]
KSS95_12385: tRNA-Val [K14237]
KSS95_00400: tRNA-Sec [K14238]
